Organism: Olea europaea
Source: MapMan bin assignment (PLAZA 5.0)

Factor (1):
Oeu005745.1

Adhesion factor (1):
Oeu035688.1

Interaction factor (2):
Oeu012712.1, Oeu054912.1

MapMan bin: Cell cycle organisation > germline development > gamete fusion
Identifier: 13.7.2
Parent bin: Cell cycle organisation > germline development
Child terms with annotated genes: Cell cycle organisation > germline development > gamete fusion > gamete fusion factor (DMP8-9) (1); Cell cycle organisation > germline development > gamete fusion > gamete adhesion factor (GEX2) (1); Cell cycle organisation > germline development > gamete fusion > gamete interaction factor (EC1) (2)
